# Nutrient uptake > metal homeostasis > iron > regulation

Organism: Anthoceros agrestis
Source: MapMan bin assignment (PLAZA 5.0)

Nutrient uptake > metal homeostasis > iron > regulation > iron-binding sensor (HRZ/BRUTUS) (1):
AagrBONN_evm.TU.Sc2ySwM_362.1197

Nutrient uptake > metal homeostasis > iron > regulation > signal transduction factor (PRI1) (1):
- AagrBONN_evm.TU.Sc2ySwM_228.527

Nutrient uptake > metal homeostasis > iron > regulation > bHLH-IVa-class iron homeostasis regulator (1):
- AagrBONN_evm.TU.Sc2ySwM_117.966

Identifier: 25.4.2.1
Parent bin: Nutrient uptake > metal homeostasis > iron
Child terms with annotated genes: Nutrient uptake > metal homeostasis > iron > regulation > iron-binding sensor (HRZ/BRUTUS) (1); Nutrient uptake > metal homeostasis > iron > regulation > signal transduction factor (PRI1) (1); Nutrient uptake > metal homeostasis > iron > regulation > bHLH-IVa-class iron homeostasis regulator (1)
